Organism: Zea mays. Proteins placed by automatic annotation (unreviewed entries).

Member: 3-hydroxyisobutyrate dehydrogenase (EC 1.1.1.31). Genes: B6SHU3, B6TJR8, LOC100283587 (A0A096PZ87)
  3-hydroxy-2-methylpropanoate + NAD(+) = 2-methyl-3-oxopropanoate + NADH + H(+) [RHEA:17681]

Pathway: L-valine degradation (amino-acid degradation) in Zea mays.
